Organism: Leptospira gomenensis. Proteins placed by automatic annotation (unreviewed entries).

Sub-pathway: prephenate from chorismate
Step 1 of 1: chorismate mutase (EC 5.4.99.5); prephenate dehydratase (EC 4.2.1.51). Genes: pheA (EHQ17_13240, A0A5F1YT96)
  chorismate = prephenate [RHEA:13897]
  prephenate + H(+) = 3-phenylpyruvate + CO2 + H2O [RHEA:21648]

Pathway: prephenate biosynthesis (metabolic intermediate biosynthesis) in Leptospira gomenensis.
